Polycomb repressive complex - Oncorhynchus clarkii lewisi (westslope cutthroat trout)
KEGG pathway ocla03083
Organism: Oncorhynchus clarkii lewisi (westslope cutthroat trout) (Eukaryotes > Animals > Fishes > other Teleostei)
Genes are placed on KEGG's reference pathway by orthology. The organism may not use every step.
Class: Genetic Information Processing > Chromosome

Genes
* 139418040: S-phase kinase-associated protein 1 [K03094]
* 139420785: S-phase kinase-associated protein 1 [K03094]
* 139391999: casein kinase II subunit beta [K03115]
* 139397147: casein kinase II subunit beta-like [K03115]
* 139419727: casein kinase II subunit beta-like [K03115]
* max (139414904): protein max isoform X1 [K04453]
* 139364784: histone acetyltransferase p300-like isoform X1 [K04498; EC 2.3.1.48]
* 139376694: histone acetyltransferase p300-like isoform X1 [K04498; EC 2.3.1.48]
* 139381184: histone acetyltransferase p300-like [K04498; EC 2.3.1.48]
* 139402041: CREB-binding protein-like [K04498; EC 2.3.1.48]
* 139402046: CREB-binding protein-like [K04498; EC 2.3.1.48]
* 139402052: CREB-binding protein-like [K04498; EC 2.3.1.48]
* 139421312: histone acetyltransferase p300-like isoform X1 [K04498; EC 2.3.1.48]
* crebbpa (139424428): CREB-binding protein [K04498; EC 2.3.1.48]
* 139412724: transcription factor Dp-1-like [K04683]
* 139373862: probable histone deacetylase 1-B [K06067; EC 3.5.1.98]
* 139375309: probable histone deacetylase 1-B [K06067; EC 3.5.1.98]
* 139384048: histone deacetylase 1 [K06067; EC 3.5.1.98]
* 139391852: probable histone deacetylase 1-B [K06067; EC 3.5.1.98]
* 139407765: histone deacetylase 2 [K06067; EC 3.5.1.98]
* 139366211: ubiquitin-conjugating enzyme E2 D2-like isoform X1 [K06689; EC 2.3.2.23]
* ube2d2 (139366439): ubiquitin-conjugating enzyme E2 D2 [K06689; EC 2.3.2.23]
* 139375478: ubiquitin-conjugating enzyme E2 D2-like isoform X1 [K06689; EC 2.3.2.23]
* 139381230: ubiquitin-conjugating enzyme E2 D4-like [K06689; EC 2.3.2.23]
* 139381334: ubiquitin-conjugating enzyme E2 D4-like [K06689; EC 2.3.2.23]
* 139387945: ubiquitin-conjugating enzyme E2 D2 [K06689; EC 2.3.2.23]
* 139389299: ubiquitin-conjugating enzyme E2 D4 [K06689; EC 2.3.2.23]
* 139391084: ubiquitin-conjugating enzyme E2 D2-like isoform X1 [K06689; EC 2.3.2.23]
* 139391106: ubiquitin-conjugating enzyme E2 D2 [K06689; EC 2.3.2.23]
* 139396090: ubiquitin-conjugating enzyme E2 D2 [K06689; EC 2.3.2.23]
* 139402796: ubiquitin-conjugating enzyme E2 D2-like [K06689; EC 2.3.2.23]
* 139410920: ubiquitin-conjugating enzyme E2 D4 [K06689; EC 2.3.2.23]
* 139412288: ubiquitin-conjugating enzyme E2 D4-like [K06689; EC 2.3.2.23]
* 139418280: ubiquitin-conjugating enzyme E2 D4-like [K06689; EC 2.3.2.23]
* 139418635: ubiquitin-conjugating enzyme E2 D2 [K06689; EC 2.3.2.23]
* 139370794: ubiquitin carboxyl-terminal hydrolase BAP1-like [K08588; EC 3.4.19.12]
* 139413770: ubiquitin carboxyl-terminal hydrolase BAP1-like isoform X1 [K08588; EC 3.4.19.12]
* 139375409: transcriptional repressor protein YY1-like [K09201]
* e2f6 (139406991): transcription factor E2F6 [K09390]
* 139364962: forkhead box protein K2-like [K09404]
* 139366522: UDP-N-acetylglucosamine--peptide N-acetylglucosaminyltransferase 110 kDa subunit isoform X1 [K09667; EC 2.4.1.255]
* 139391229: UDP-N-acetylglucosamine--peptide N-acetylglucosaminyltransferase 110 kDa subunit-like isoform X1 [K09667; EC 2.4.1.255]
* kdm2ab (139366282): lysine-specific demethylase 2A [K10276; EC 1.14.11.27]
* 139374864: lysine-specific demethylase 2A-like isoform X1 [K10276; EC 1.14.11.27]
* 139389271: lysine-specific demethylase 2B-like isoform X1 [K10276; EC 1.14.11.27]
* 139390430: lysine-specific demethylase 2A-like [K10276; EC 1.14.11.27]
* kdm2bb (139408736): lysine-specific demethylase 2B-like isoform X1 [K10276; EC 1.14.11.27]
* 139410840: lysine-specific demethylase 2B-like isoform X1 [K10276; EC 1.14.11.27]
* 139418877: lysine-specific demethylase 2A-like isoform X1 [K10276; EC 1.14.11.27]
* 139422898: lysine-specific demethylase 2B-like [K10276; EC 1.14.11.27]
* 139373466: E3 ubiquitin-protein ligase RING2-A-like isoform X1 [K10695; EC 2.3.2.27]
* 139375771: E3 ubiquitin-protein ligase RING2-like isoform X1 [K10695; EC 2.3.2.27]
* 139387247: E3 ubiquitin-protein ligase RING2 [K10695; EC 2.3.2.27]
* 139391719: E3 ubiquitin-protein ligase RING2-A-like [K10695; EC 2.3.2.27]
* 139384213: histone-binding protein RBBP4 [K10752]
* 139397116: histone-binding protein RBBP7 [K10752]
* ezh2 (139420307): histone-lysine N-methyltransferase EZH2 isoform X1 [K11430; EC 2.1.1.356]
* 139389408: polyhomeotic-like protein 1 [K11456]
* 139422009: polyhomeotic-like protein 1 isoform X1 [K11456]
* 139413430: polyhomeotic-like protein 2 isoform X1 [K11457]
* 139416376: polyhomeotic-like protein 2 isoform X1 [K11457]
* 139386868: polycomb complex protein BMI-1-B-like isoform X1 [K11459]
* 139399026: sex comb on midleg-like protein 4 isoform X1 [K11465]
* 139365405: PHD finger protein 1-like isoform X1 [K11467]
* 139379642: YY1-associated factor 2-like [K11468]
* 139396937: YY1-associated factor 2-like [K11468]
* 139386833: protein Jumonji-like [K11478]
* 139391725: protein Jumonji-like [K11478]
* 139382980: aurora kinase B-like isoform X1 [K11479; EC 2.7.11.1]
* 139408355: aurora kinase B-like isoform X1 [K11479; EC 2.7.11.1]
* 139375914: metal-response element-binding transcription factor 2-like isoform X1 [K11485]
* 139389992: PHD finger protein 19-like [K11486]
* phf19 (139410674): PHD finger protein 19 [K11486]
* 139373718: chromobox protein homolog 3-like isoform X1 [K11586]
* cbx3b (139387079): chromobox protein homolog 3b isoform X1 [K11586]
* 139391710: chromobox protein homolog 3-like isoform X1 [K11586]
* 139421495: DDB1- and CUL4-associated factor 7-like [K11805]
* 139421720: ubiquitin carboxyl-terminal hydrolase 7 isoform X1 [K11838; EC 3.4.19.12]
* 139421750: ubiquitin carboxyl-terminal hydrolase 7 isoform X1 [K11838; EC 3.4.19.12]
* 139367146: ubiquitin carboxyl-terminal hydrolase 45-like isoform X1 [K11844; EC 3.4.19.12]
* usp16 (139385575): ubiquitin carboxyl-terminal hydrolase 16 [K11844; EC 3.4.19.12]
* usp45 (139395012): ubiquitin carboxyl-terminal hydrolase 45-like [K11844; EC 3.4.19.12]
* 139400156: host cell factor 1-like [K14966]
* hcfc1b (139416963): host cell factor 1b isoform X1 [K14966]
* 139364687: histone-lysine N-methyltransferase EZH1-like isoform X1 [K17451; EC 2.1.1.356]
* 139421188: histone-lysine N-methyltransferase EZH1-like isoform X1 [K17451; EC 2.1.1.356]
* 139423096: autism susceptibility gene 2 protein-like isoform X1 [K23214]
* 139422881: fibrosin-1-like protein isoform X1 [K26254]
* 139416318: methyl-CpG-binding domain protein 5-like [K26585]
